Protoporphyrin-IX biosynthesis in Eufriesea mexicana

Class: Porphyrin-containing compound metabolism. Proteins placed by automatic annotation (unreviewed entries).

Sub-pathway: coproporphyrinogen-III from 5-aminolevulinate
Step 1 of 4: porphobilinogen synthase (EC 4.2.1.24). Genes: WN48_08903 (A0A310SGR9)
  2 5-aminolevulinate = porphobilinogen + 2 H2O + H(+) [RHEA:24064]
Step 4 of 4: uroporphyrinogen decarboxylase (EC 4.1.1.37). Genes: WN48_00671 (A0A310SH81)
  uroporphyrinogen III + 4 H(+) = coproporphyrinogen III + 4 CO2 [RHEA:19865]
  uroporphyrinogen I + 4 H(+) = coproporphyrinogen I + 4 CO2 [RHEA:31239]

Sub-pathway: protoporphyrin-IX from protoporphyrinogen-IX
Step 1 of 1: protoporphyrinogen oxidase (EC 1.3.3.4). Genes: WN48_05324 (A0A310SQY7)
  protoporphyrinogen IX + 3 O2 = protoporphyrin IX + 3 H2O2 [RHEA:25576]

Not placed at a step:
Other members. Genes: WN48_03925 (A0A310SAV9), WN48_03987 (A0A310SKP8)
